CRISPR-Cas system in Cloacibacterium normanense NRS-1

Genome GCF_003860565.1 (Bacteroidota); 2 of 46 orthologous groups present.

- Cas1, CRISPR-Cas system-associated integrase Cas1 (COG1518): EB819_RS03010 (WP_069797276.1, 298 aa)
- Cas9, CRISPR-Cas system type-II protein Cas9 (COG3513): EB819_RS03000 (WP_069797278.1, 1457 aa)
Not found in this genome: Cas3 (COG1203), Csm5 (COG1332), Cmr4 (COG1336), Csm3 (COG1337), Cas2 (COG1343), Cas10 (COG1353), Cmr1 (COG1367), Csm2 (COG1421), Cas4 (COG1468), Csx1 (COG1517), Csm4 (COG1567), Cas6 (COG1583), Cmr6 (COG1604), Cas5 (COG1688), Cmr3 (COG1769), Cas7 (COG1857), Cas3 (COG2254), Cmr5 (COG3337), Csa3 (COG3415), Cas7 (COG3649), Csm6 (COG4006), Cas4 (COG4343), Cas6a (COG5551), Cas10d (COG5930), Cas12a (COG5931), Cas3f (COG5932), Cas5f (COG5933), Cas6e (COG5934), Cas6f (COG5935), Cas7f (COG5936), Cas8a4 (COG5937), Cas8b1 (COG5938), Cas8b2 (COG5939), Cas8b3 (COG5940), Cas8c (COG5941), Cas8e (COG5942), Cas8f (COG5943), Cas8g1 (COG5944), Csb1gr7 (COG5945), Csb5gr5 (COG5946), Csc1gr5 (COG5947), Csc2gr7 (COG5948), Cse2gr11 (COG5949), Csx10gr5 (COG5950)
